L-asparagine biosynthesis in Mus spicilegus

Class: Amino-acid biosynthesis. Proteins placed by automatic annotation (unreviewed entries).

Sub-pathway: L-asparagine from L-aspartate (L-Gln route)
Step 1 of 1: asparagine synthase (glutamine-hydrolyzing) (EC 6.3.5.4). Genes: ENSMSIG00000008999.1 (A0A8C6MT78)
  L-aspartate + L-glutamine + ATP + H2O = L-asparagine + L-glutamate + AMP + diphosphate + H(+) [RHEA:12228]
